MapMan bin: Cellular respiration > oxidative phosphorylation > cytochrome c oxidase complex > accessory assembly components > component COX11
Species: Hordeum vulgare
Database: MapMan bin assignment (PLAZA 5.0)
Identifier: 2.4.5.2.1
Parent bin: Cellular respiration > oxidative phosphorylation > cytochrome c oxidase complex > accessory assembly components

Genes assigned to this bin (1):
- Horvu_MOREX_4H01G051400
